# Viral life cycle - HIV-1 - Flavobacterium johnsoniae UW101
KEGG pathway fjo03250
Organism: Flavobacterium johnsoniae UW101 (Prokaryotes > Bacteria > Bacteroidota > Flavobacterium)
The steps and any description are KEGG's general ones. This genome's genes are matched to them by orthology.
Class: Genetic Information Processing > Information processing in viruses

[Genes]
- Fjoh_2191: peptidyl-prolyl cis-trans isomerase, cyclophilin type [K03767; EC 5.2.1.8]
- Fjoh_2367: peptidyl-prolyl cis-trans isomerase, cyclophilin type [K03767; EC 5.2.1.8]
